# Alanine, aspartate and glutamate metabolism - Pseudomonas marincola
KEGG pathway pmao00250
Organism: Pseudomonas marincola (Prokaryotes > Bacteria > other Gammaproteobacteria > Pseudomonas)
Projected from a reference pathway through KEGG orthologs, so not all of it need apply to this organism.
Only part of this genome's gene assignments is listed here.
Class: Metabolism > Amino acid metabolism

## Reactions
* 4-Aminobutanoate <=> Succinate semialdehyde. 4-Aminobutanoate + 2-Oxoglutarate <=> Succinate semialdehyde + L-Glutamate (R01648, EC 2.6.1.19). Catalysed by 5-aminovalerate/4-aminobutyrate aminotransferase: gabT (PMYSY11_0200).
* Succinate semialdehyde => Succinate. Succinate semialdehyde + NAD+ + H2O <=> Succinate + NADH + H+ (R00713, EC 1.2.1.16). Catalysed by succinate-semialdehyde dehydrogenase / glutarate-semialdehyde dehydrogenase: gabD (PMYSY11_0199).
* Succinate semialdehyde => Succinate. Succinate semialdehyde + NADP+ + H2O <=> Succinate + NADPH + H+ (R00714, EC 1.2.1.16, 1.2.1.79). Catalysed by succinate-semialdehyde dehydrogenase / glutarate-semialdehyde dehydrogenase: gabD.
* L-Glutamate <=> Ammonia + 2-Oxoglutarate. L-Glutamate + NAD+ + H2O <=> 2-Oxoglutarate + Ammonia + NADH + H+ (R00243, EC 1.4.1.2). Catalysed by glutamate dehydrogenase: gdhB (PMYSY11_2885).
* L-Glutamate <=> Ammonia + 2-Oxoglutarate. L-Glutamate + NADP+ + H2O <=> 2-Oxoglutarate + Ammonia + NADPH + H+ (R00248, EC 1.4.1.13). Catalysed by glutamate synthase (NADPH) large chain: gltB (PMYSY11_4115); glutamate synthase (NADPH) small chain: gltD (PMYSY11_4114).
* L-Glutamine + 2-Oxoglutarate => L-Glutamate. 2 L-Glutamate + NADP+ <=> L-Glutamine + 2-Oxoglutarate + NADPH + H+ (R00114, EC 1.4.1.13). Catalysed by glutamate synthase (NADPH) large chain: gltB; glutamate synthase (NADPH) small chain: gltD.
* L-Glutamate => L-Glutamine. ATP + L-Glutamate + Ammonia <=> ADP + Orthophosphate + L-Glutamine (R00253, EC 6.3.1.2). Catalysed by glutamine synthetase: PMYSY11_0211, puuA (PMYSY11_0239), PMYSY11_0241, PMYSY11_2122, PMYSY11_3012, PMYSY11_3627, glnA (PMYSY11_4170), PMYSY11_4446.
* L-Glutamine => Ammonia + L-Glutamate. L-Glutamine + H2O <=> L-Glutamate + Ammonia (R00256, EC 3.5.1.2, 6.3.5.5). Catalysed by glutaminase: glsB (PMYSY11_4430); carbamoyl-phosphate synthase large subunit: carB (PMYSY11_3683); carbamoyl-phosphate synthase small subunit: carA (PMYSY11_3684).
* L-Glutamine => Carbamoyl phosphate. 2 ATP + L-Glutamine + HCO3- + H2O <=> 2 ADP + Orthophosphate + L-Glutamate + Carbamoyl phosphate (R00575, EC 6.3.5.5). Catalysed by carbamoyl-phosphate synthase large subunit: carB; carbamoyl-phosphate synthase small subunit: carA.
* 2-Oxoglutaramate => 2-Oxoglutarate. 2-Oxoglutaramate + H2O <=> 2-Oxoglutarate + Ammonia (R00269, EC 3.5.1.3). Catalysed by omega-amidase: yafV (PMYSY11_1023).
* L-Glutamine => D-Glucosamine 6-phosphate. L-Glutamine + D-Fructose 6-phosphate <=> L-Glutamate + D-Glucosamine 6-phosphate (R00768, EC 2.6.1.16). Catalysed by glutamine---fructose-6-phosphate transaminase (isomerizing): glmS (PMYSY11_4484).
* L-Glutamine => 5-Phosphoribosylamine. 5-Phosphoribosylamine + Diphosphate + L-Glutamate <=> L-Glutamine + 5-Phospho-alpha-D-ribose 1-diphosphate + H2O (R01072, EC 2.4.2.14). Catalysed by amidophosphoribosyltransferase: purF (PMYSY11_2917).
* (S)-1-Pyrroline-5-carboxylate <=> L-Glutamate. (S)-1-Pyrroline-5-carboxylate + NAD+ + 2 H2O <=> L-Glutamate + NADH + H+ (R00707, EC 1.2.1.88). Catalysed by RHH-type transcriptional regulator, proline utilization regulon repressor / proline dehydrogenase / delta 1-pyrroline-5-carboxylate dehydrogenase: putA (PMYSY11_2960).
* (S)-1-Pyrroline-5-carboxylate <=> L-Glutamate. (S)-1-Pyrroline-5-carboxylate + NADP+ + 2 H2O <=> L-Glutamate + NADPH + H+ (R00708, EC 1.2.1.88). Catalysed by RHH-type transcriptional regulator, proline utilization regulon repressor / proline dehydrogenase / delta 1-pyrroline-5-carboxylate dehydrogenase: putA.
* L-Alanine <=> Pyruvate. L-Alanine + 2-Oxoglutarate <=> Pyruvate + L-Glutamate (R00258, EC 2.6.1.2). Catalysed by alanine-synthesizing transaminase: alaA (PMYSY11_2749).
* Pyruvate => L-Alanine. L-Alanine + NAD+ + H2O <=> Pyruvate + Ammonia + NADH + H+ (R00396, EC 1.4.1.1). Catalysed by alanine dehydrogenase: ald (PMYSY11_3957).
* 2-Oxosuccinamate => Oxaloacetate. 2-Oxosuccinamate + H2O <=> Oxaloacetate + Ammonia (R00348, EC 3.5.1.3). Catalysed by omega-amidase: yafV.
* L-Aspartate <=> Oxaloacetate. L-Aspartate + 2-Oxoglutarate <=> Oxaloacetate + L-Glutamate (R00355, EC 2.6.1.1). Catalysed by aspartate aminotransferase: phhC (PMYSY11_1927).
* L-Aspartate => Oxaloacetate. L-Aspartate + H2O + Oxygen <=> Oxaloacetate + Ammonia + Hydrogen peroxide (R00357, EC 1.4.3.16). Catalysed by L-aspartate oxidase: nadB (PMYSY11_3187).
* L-Asparagine => L-Aspartate. L-Asparagine + H2O <=> L-Aspartate + Ammonia (R00485, EC 3.5.1.1). Catalysed by L-asparaginase: PMYSY11_4422.
* L-Aspartate => Fumarate. L-Aspartate <=> Fumarate + Ammonia (R00490, EC 4.3.1.1). Catalysed by aspartate ammonia-lyase: aspA (PMYSY11_4418).
* L-Aspartate <=> L-Asparagine. ATP + L-Aspartate + L-Glutamine + H2O <=> AMP + Diphosphate + L-Asparagine + L-Glutamate (R00578, EC 6.3.5.4). Catalysed by asparagine synthase (glutamine-hydrolysing): PMYSY11_1885.
* L-Aspartate => N6-(1,2-Dicarboxyethyl)-AMP. GTP + IMP + L-Aspartate <=> GDP + Orthophosphate + N6-(1,2-Dicarboxyethyl)-AMP (R01135, EC 6.3.4.4). Catalysed by adenylosuccinate synthase: purA (PMYSY11_4016).
* N6-(1,2-Dicarboxyethyl)-AMP => Fumarate. N6-(1,2-Dicarboxyethyl)-AMP <=> Fumarate + AMP (R01083, EC 4.3.2.2). Catalysed by adenylosuccinate lyase: purB (PMYSY11_2375).
* L-Aspartate => N-Carbamoyl-L-aspartate. Carbamoyl phosphate + L-Aspartate <=> Orthophosphate + N-Carbamoyl-L-aspartate (R01397, EC 2.1.3.2). Catalysed by aspartate carbamoyltransferase catalytic subunit: pyrB (PMYSY11_0452).
* L-Aspartate => N-(L-Arginino)succinate. ATP + L-Citrulline + L-Aspartate <=> AMP + Diphosphate + N-(L-Arginino)succinate (R01954, EC 6.3.4.5). Catalysed by argininosuccinate synthase: argG (PMYSY11_3110).
* N-(L-Arginino)succinate => Fumarate. N-(L-Arginino)succinate <=> Fumarate + L-Arginine (R01086, EC 4.3.2.1). Catalysed by argininosuccinate lyase: argH (PMYSY11_4232).
